ecModel (Yeast-Species-GEMs, ec_Tetrapisispora_phaffii_GEM): Phosphatidylinositol signaling system (part 1 of 2)
Organism: Tetrapisispora phaffii
222 reactions and 20 genes.

1. phosphatidylinositol 4-kinase (1-16:0, 2-16:1), nucleus (r_2844), EC 2.7.1.67
   ATP + 1-phosphatidyl-1D-myo-inositol (1-16:0, 2-16:1) => ADP + H+ + 1-phosphatidyl-1D-myo-inositol 4-phosphate (1-16:0, 2-16:1)  (nucleus)
   Genes: PIK1

2. PI 4-P 5-kinase (1-16:0, 2-16:1), nucleus (r_2860), EC 2.7.1.68
   ATP + 1-phosphatidyl-1D-myo-inositol 4-phosphate (1-16:0, 2-16:1) => ADP + H+ + 1-phosphatidyl-1D-myo-inositol 4,5-bisphosphate (1-16:0, 2-16:1)  (nucleus)
   Genes: MSS4

3. PI 4,5-P2 phospholipase C (1-16:0, 2-16:1), nucleus (No1) (r_3090No1)
   H2O [nucleus] + 1-phosphatidyl-1D-myo-inositol 4,5-bisphosphate (1-16:0, 2-16:1) [nucleus] + 3.2023e-07 prot_G8BYA3 [cytoplasm] => 1D-myo-inositol 1,4,5-trisphosphate [nucleus] + H+ [nucleus] + diglyceride (1-16:0, 2-16:1) [nucleus]
   Genes: PLC1

4. inositol-1,4,5-triphosphate 6-kinase, nucleus (No1) (r_0574No1)
   1D-myo-inositol 1,4,5-trisphosphate [nucleus] + ATP [nucleus] + H+ [nucleus] + 7.8468e-07 prot_G8BRM4 [cytoplasm] => 1D-myo-inositol 1,4,5,6-tetrakisphosphate [nucleus] + ADP [nucleus]
   Genes: ARG82

5. inositol-1,4,5,6- tetrakisphosphate 3-kinase, nucleus (No1) (r_0573No1)
   1D-myo-inositol 1,4,5,6-tetrakisphosphate [nucleus] + ATP [nucleus] + H+ [nucleus] + 7.8468e-07 prot_G8BRM4 [cytoplasm] => ADP [nucleus] + myo-inositol 1,3,4,5,6-pentakisphosphate [nucleus]
   Genes: ARG82

6. inositol-1,3,4,5,6-pentakisphosphate 2-kinase (No1) (r_0571No1)
   ATP [nucleus] + H+ [nucleus] + myo-inositol 1,3,4,5,6-pentakisphosphate [nucleus] + 0.00037844 prot_G8BSL8 [cytoplasm] => ADP [nucleus] + myo-inositol hexakisphosphate [nucleus]
   Genes: IPK1

7. inositol-1,4,5-trisphosphate 3-kinase, nucleus (No1) (r_0575No1)
   1D-myo-inositol 1,4,5-trisphosphate [nucleus] + ATP [nucleus] + H+ [nucleus] + 7.8468e-07 prot_G8BRM4 [cytoplasm] => 1D-myo-inositol 1,3,4,5-tetrakisphosphate [nucleus] + ADP [nucleus]
   Genes: ARG82

8. inositol-1,3,4,5-triphosphate 6-kinase, nucleus (No1) (r_0572No1)
   1D-myo-inositol 1,3,4,5-tetrakisphosphate [nucleus] + ATP [nucleus] + H+ [nucleus] + 7.8468e-07 prot_G8BRM4 [cytoplasm] => ADP [nucleus] + myo-inositol 1,3,4,5,6-pentakisphosphate [nucleus]
   Genes: ARG82

9. phosphatidylinositol 4-kinase (1-16:1, 2-16:1), nucleus (r_2845), EC 2.7.1.67
   ATP + 1-phosphatidyl-1D-myo-inositol (1-16:1, 2-16:1) => ADP + H+ + 1-phosphatidyl-1D-myo-inositol 4-phosphate (1-16:1, 2-16:1)  (nucleus)
   Genes: PIK1

10. PI 4-P 5-kinase (1-16:1, 2-16:1), nucleus (r_2861), EC 2.7.1.68
   ATP + 1-phosphatidyl-1D-myo-inositol 4-phosphate (1-16:1, 2-16:1) => ADP + H+ + 1-phosphatidyl-1D-myo-inositol 4,5-bisphosphate (1-16:1, 2-16:1)  (nucleus)
   Genes: MSS4

11. PI 4,5-P2 phospholipase C (1-16:1, 2-16:1), nucleus (No1) (r_3091No1)
   H2O [nucleus] + 1-phosphatidyl-1D-myo-inositol 4,5-bisphosphate (1-16:1, 2-16:1) [nucleus] + 3.2023e-07 prot_G8BYA3 [cytoplasm] => 1D-myo-inositol 1,4,5-trisphosphate [nucleus] + H+ [nucleus] + diglyceride (1-16:1, 2-16:1) [nucleus]
   Genes: PLC1

12. phosphatidylinositol 4-kinase (1-18:0, 2-16:1), nucleus (r_2846), EC 2.7.1.67
   ATP + 1-phosphatidyl-1D-myo-inositol (1-18:0, 2-16:1) => ADP + H+ + 1-phosphatidyl-1D-myo-inositol 4-phosphate (1-18:0, 2-16:1)  (nucleus)
   Genes: PIK1

13. PI 4-P 5-kinase (1-18:0, 2-16:1), nucleus (r_2862), EC 2.7.1.68
   ATP + 1-phosphatidyl-1D-myo-inositol 4-phosphate (1-18:0, 2-16:1) => ADP + H+ + 1-phosphatidyl-1D-myo-inositol 4,5-bisphosphate (1-18:0, 2-16:1)  (nucleus)
   Genes: MSS4

14. PI 4,5-P2 phospholipase C (1-18:0, 2-16:1), nucleus (No1) (r_3092No1)
   H2O [nucleus] + 1-phosphatidyl-1D-myo-inositol 4,5-bisphosphate (1-18:0, 2-16:1) [nucleus] + 3.2023e-07 prot_G8BYA3 [cytoplasm] => 1D-myo-inositol 1,4,5-trisphosphate [nucleus] + H+ [nucleus] + diglyceride (1-18:0, 2-16:1) [nucleus]
   Genes: PLC1

15. phosphatidylinositol 4-kinase (1-18:1, 2-16:1), nucleus (r_2847), EC 2.7.1.67
   ATP + 1-phosphatidyl-1D-myo-inositol (1-18:1, 2-16:1) => ADP + H+ + 1-phosphatidyl-1D-myo-inositol 4-phosphate (1-18:1, 2-16:1)  (nucleus)
   Genes: PIK1

16. PI 4-P 5-kinase (1-18:1, 2-16:1), nucleus (r_2863), EC 2.7.1.68
   ATP + 1-phosphatidyl-1D-myo-inositol 4-phosphate (1-18:1, 2-16:1) => ADP + H+ + 1-phosphatidyl-1D-myo-inositol 4,5-bisphosphate (1-18:1, 2-16:1)  (nucleus)
   Genes: MSS4

17. PI 4,5-P2 phospholipase C (1-18:1, 2-16:1), nucleus (No1) (r_3093No1)
   H2O [nucleus] + 1-phosphatidyl-1D-myo-inositol 4,5-bisphosphate (1-18:1, 2-16:1) [nucleus] + 3.2023e-07 prot_G8BYA3 [cytoplasm] => 1D-myo-inositol 1,4,5-trisphosphate [nucleus] + H+ [nucleus] + diglyceride (1-18:1, 2-16:1) [nucleus]
   Genes: PLC1

18. phosphatidylinositol 4-kinase (1-16:0, 2-18:1), nucleus (r_2848), EC 2.7.1.67
   ATP + 1-phosphatidyl-1D-myo-inositol (1-16:0, 2-18:1) => ADP + H+ + 1-phosphatidyl-1D-myo-inositol 4-phosphate (1-16:0, 2-18:1)  (nucleus)
   Genes: PIK1

19. PI 4-P 5-kinase (1-16:0, 2-18:1), nucleus (r_2864), EC 2.7.1.68
   ATP + 1-phosphatidyl-1D-myo-inositol 4-phosphate (1-16:0, 2-18:1) => ADP + H+ + 1-phosphatidyl-1D-myo-inositol 4,5-bisphosphate (1-16:0, 2-18:1)  (nucleus)
   Genes: MSS4

20. PI 4,5-P2 phospholipase C (1-16:0, 2-18:1), nucleus (No1) (r_3094No1)
   H2O [nucleus] + 1-phosphatidyl-1D-myo-inositol 4,5-bisphosphate (1-16:0, 2-18:1) [nucleus] + 3.2023e-07 prot_G8BYA3 [cytoplasm] => 1D-myo-inositol 1,4,5-trisphosphate [nucleus] + H+ [nucleus] + diglyceride (1-16:0, 2-18:1) [nucleus]
   Genes: PLC1

21. phosphatidylinositol 4-kinase (1-16:1, 2-18:1), nucleus (r_2849), EC 2.7.1.67
   ATP + 1-phosphatidyl-1D-myo-inositol (1-16:1, 2-18:1) => ADP + H+ + 1-phosphatidyl-1D-myo-inositol 4-phosphate (1-16:1, 2-18:1)  (nucleus)
   Genes: PIK1

22. PI 4-P 5-kinase (1-16:1, 2-18:1), nucleus (r_2865), EC 2.7.1.68
   ATP + 1-phosphatidyl-1D-myo-inositol 4-phosphate (1-16:1, 2-18:1) => ADP + H+ + 1-phosphatidyl-1D-myo-inositol 4,5-bisphosphate (1-16:1, 2-18:1)  (nucleus)
   Genes: MSS4

23. PI 4,5-P2 phospholipase C (1-16:1, 2-18:1), nucleus (No1) (r_3095No1)
   H2O [nucleus] + 1-phosphatidyl-1D-myo-inositol 4,5-bisphosphate (1-16:1, 2-18:1) [nucleus] + 3.2023e-07 prot_G8BYA3 [cytoplasm] => 1D-myo-inositol 1,4,5-trisphosphate [nucleus] + H+ [nucleus] + diglyceride (1-16:1, 2-18:1) [nucleus]
   Genes: PLC1

24. phosphatidylinositol 4-kinase (1-18:0, 2-18:1), nucleus (r_2850), EC 2.7.1.67
   ATP + 1-phosphatidyl-1D-myo-inositol (1-18:0, 2-18:1) => ADP + H+ + 1-phosphatidyl-1D-myo-inositol 4-phosphate (1-18:0, 2-18:1)  (nucleus)
   Genes: PIK1

25. PI 4-P 5-kinase (1-18:0, 2-18:1), nucleus (r_2866), EC 2.7.1.68
   ATP + 1-phosphatidyl-1D-myo-inositol 4-phosphate (1-18:0, 2-18:1) => ADP + H+ + 1-phosphatidyl-1D-myo-inositol 4,5-bisphosphate (1-18:0, 2-18:1)  (nucleus)
   Genes: MSS4

26. PI 4,5-P2 phospholipase C (1-18:0, 2-18:1), nucleus (No1) (r_3096No1)
   H2O [nucleus] + 1-phosphatidyl-1D-myo-inositol 4,5-bisphosphate (1-18:0, 2-18:1) [nucleus] + 3.2023e-07 prot_G8BYA3 [cytoplasm] => 1D-myo-inositol 1,4,5-trisphosphate [nucleus] + H+ [nucleus] + diglyceride (1-18:0, 2-18:1) [nucleus]
   Genes: PLC1

27. phosphatidylinositol 4-kinase (1-18:1, 2-18:1), nucleus (r_2851), EC 2.7.1.67
   ATP + 1-phosphatidyl-1D-myo-inositol (1-18:1, 2-18:1) => ADP + H+ + 1-phosphatidyl-1D-myo-inositol 4-phosphate (1-18:1, 2-18:1)  (nucleus)
   Genes: PIK1

28. PI 4-P 5-kinase (1-18:1, 2-18:1), nucleus (r_2867), EC 2.7.1.68
   ATP + 1-phosphatidyl-1D-myo-inositol 4-phosphate (1-18:1, 2-18:1) => ADP + H+ + 1-phosphatidyl-1D-myo-inositol 4,5-bisphosphate (1-18:1, 2-18:1)  (nucleus)
   Genes: MSS4

29. PI 4,5-P2 phospholipase C (1-18:1, 2-18:1), nucleus (No1) (r_3097No1)
   H2O [nucleus] + 1-phosphatidyl-1D-myo-inositol 4,5-bisphosphate (1-18:1, 2-18:1) [nucleus] + 3.2023e-07 prot_G8BYA3 [cytoplasm] => 1D-myo-inositol 1,4,5-trisphosphate [nucleus] + H+ [nucleus] + diglyceride (1-18:1, 2-18:1) [nucleus]
   Genes: PLC1

30. PI 3-P phosphatase (1-16:0, 2-16:1), ER membrane (r_3128), EC 3.1.3.-
   H2O + 1-phosphatidyl-1D-myo-inositol 3-phosphate (1-16:0, 2-16:1) => phosphate + 1-phosphatidyl-1D-myo-inositol (1-16:0, 2-16:1)  (endoplasmic reticulum membrane)
   Genes: SAC1

31. PI 3-P phosphatase (1-16:1, 2-16:1), ER membrane (r_3129), EC 3.1.3.-
   H2O + 1-phosphatidyl-1D-myo-inositol 3-phosphate (1-16:1, 2-16:1) => phosphate + 1-phosphatidyl-1D-myo-inositol (1-16:1, 2-16:1)  (endoplasmic reticulum membrane)
   Genes: SAC1

32. PI 3-P phosphatase (1-18:0, 2-16:1), ER membrane (r_3130), EC 3.1.3.-
   H2O + 1-phosphatidyl-1D-myo-inositol 3-phosphate (1-18:0, 2-16:1) => phosphate + 1-phosphatidyl-1D-myo-inositol (1-18:0, 2-16:1)  (endoplasmic reticulum membrane)
   Genes: SAC1

33. PI 3-P phosphatase (1-18:1, 2-16:1), ER membrane (r_3131), EC 3.1.3.-
   H2O + 1-phosphatidyl-1D-myo-inositol 3-phosphate (1-18:1, 2-16:1) => phosphate + 1-phosphatidyl-1D-myo-inositol (1-18:1, 2-16:1)  (endoplasmic reticulum membrane)
   Genes: SAC1

34. PI 3-P phosphatase (1-16:0, 2-18:1), ER membrane (r_3132), EC 3.1.3.-
   H2O + 1-phosphatidyl-1D-myo-inositol 3-phosphate (1-16:0, 2-18:1) => phosphate + 1-phosphatidyl-1D-myo-inositol (1-16:0, 2-18:1)  (endoplasmic reticulum membrane)
   Genes: SAC1

35. PI 3-P phosphatase (1-16:1, 2-18:1), ER membrane (r_3133), EC 3.1.3.-
   H2O + 1-phosphatidyl-1D-myo-inositol 3-phosphate (1-16:1, 2-18:1) => phosphate + 1-phosphatidyl-1D-myo-inositol (1-16:1, 2-18:1)  (endoplasmic reticulum membrane)
   Genes: SAC1

36. PI 3-P phosphatase (1-18:0, 2-18:1), ER membrane (r_3134), EC 3.1.3.-
   H2O + 1-phosphatidyl-1D-myo-inositol 3-phosphate (1-18:0, 2-18:1) => phosphate + 1-phosphatidyl-1D-myo-inositol (1-18:0, 2-18:1)  (endoplasmic reticulum membrane)
   Genes: SAC1

37. PI 3-P phosphatase (1-18:1, 2-18:1), ER membrane (r_3135), EC 3.1.3.-
   H2O + 1-phosphatidyl-1D-myo-inositol 3-phosphate (1-18:1, 2-18:1) => phosphate + 1-phosphatidyl-1D-myo-inositol (1-18:1, 2-18:1)  (endoplasmic reticulum membrane)
   Genes: SAC1

38. PI 3-P phosphatase (1-16:0, 2-16:1), Golgi membrane (r_3136), EC 3.1.3.-
   H2O + 1-phosphatidyl-1D-myo-inositol 3-phosphate (1-16:0, 2-16:1) => phosphate + 1-phosphatidyl-1D-myo-inositol (1-16:0, 2-16:1)  (Golgi membrane)
   Genes: SAC1

39. phosphatidylinositol 4-kinase (1-16:0, 2-16:1), Golgi membrane (r_2836), EC 2.7.1.67
   1-phosphatidyl-1D-myo-inositol (1-16:0, 2-16:1) + ATP => H+ + ADP + 1-phosphatidyl-1D-myo-inositol 4-phosphate (1-16:0, 2-16:1)  (Golgi membrane)
   Genes: FRQ1 and PIK1

40. PI 4-P phosphatase (1-16:0, 2-16:1), Golgi membrane (r_3168), EC 3.1.3.-
   H2O + 1-phosphatidyl-1D-myo-inositol 4-phosphate (1-16:0, 2-16:1) => phosphate + 1-phosphatidyl-1D-myo-inositol (1-16:0, 2-16:1)  (Golgi membrane)
   Genes: SAC1

41. PI 3-P phosphatase (1-16:1, 2-16:1), Golgi membrane (r_3137), EC 3.1.3.-
   H2O + 1-phosphatidyl-1D-myo-inositol 3-phosphate (1-16:1, 2-16:1) => phosphate + 1-phosphatidyl-1D-myo-inositol (1-16:1, 2-16:1)  (Golgi membrane)
   Genes: SAC1

42. phosphatidylinositol 4-kinase (1-16:1, 2-16:1), Golgi membrane (r_2837), EC 2.7.1.67
   ATP + 1-phosphatidyl-1D-myo-inositol (1-16:1, 2-16:1) => H+ + ADP + 1-phosphatidyl-1D-myo-inositol 4-phosphate (1-16:1, 2-16:1)  (Golgi membrane)
   Genes: FRQ1 and PIK1

43. PI 4-P phosphatase (1-16:1, 2-16:1), Golgi membrane (r_3169), EC 3.1.3.-
   H2O + 1-phosphatidyl-1D-myo-inositol 4-phosphate (1-16:1, 2-16:1) => phosphate + 1-phosphatidyl-1D-myo-inositol (1-16:1, 2-16:1)  (Golgi membrane)
   Genes: SAC1

44. PI 3-P phosphatase (1-18:0, 2-16:1), Golgi membrane (r_3138), EC 3.1.3.-
   H2O + 1-phosphatidyl-1D-myo-inositol 3-phosphate (1-18:0, 2-16:1) => phosphate + 1-phosphatidyl-1D-myo-inositol (1-18:0, 2-16:1)  (Golgi membrane)
   Genes: SAC1

45. phosphatidylinositol 4-kinase (1-18:0, 2-16:1), Golgi membrane (r_2838), EC 2.7.1.67
   ATP + 1-phosphatidyl-1D-myo-inositol (1-18:0, 2-16:1) => H+ + ADP + 1-phosphatidyl-1D-myo-inositol 4-phosphate (1-18:0, 2-16:1)  (Golgi membrane)
   Genes: FRQ1 and PIK1

46. PI 4-P phosphatase (1-18:0, 2-16:1), Golgi membrane (r_3170), EC 3.1.3.-
   H2O + 1-phosphatidyl-1D-myo-inositol 4-phosphate (1-18:0, 2-16:1) => phosphate + 1-phosphatidyl-1D-myo-inositol (1-18:0, 2-16:1)  (Golgi membrane)
   Genes: SAC1

47. PI 3-P phosphatase (1-18:1, 2-16:1), Golgi membrane (r_3139), EC 3.1.3.-
   H2O + 1-phosphatidyl-1D-myo-inositol 3-phosphate (1-18:1, 2-16:1) => phosphate + 1-phosphatidyl-1D-myo-inositol (1-18:1, 2-16:1)  (Golgi membrane)
   Genes: SAC1

48. phosphatidylinositol 4-kinase (1-18:1, 2-16:1), Golgi membrane (r_2839), EC 2.7.1.67
   ATP + 1-phosphatidyl-1D-myo-inositol (1-18:1, 2-16:1) => H+ + ADP + 1-phosphatidyl-1D-myo-inositol 4-phosphate (1-18:1, 2-16:1)  (Golgi membrane)
   Genes: FRQ1 and PIK1

49. PI 4-P phosphatase (1-18:1, 2-16:1), Golgi membrane (r_3171), EC 3.1.3.-
   H2O + 1-phosphatidyl-1D-myo-inositol 4-phosphate (1-18:1, 2-16:1) => phosphate + 1-phosphatidyl-1D-myo-inositol (1-18:1, 2-16:1)  (Golgi membrane)
   Genes: SAC1

50. PI 3-P phosphatase (1-16:0, 2-18:1), Golgi membrane (r_3140), EC 3.1.3.-
   H2O + 1-phosphatidyl-1D-myo-inositol 3-phosphate (1-16:0, 2-18:1) => phosphate + 1-phosphatidyl-1D-myo-inositol (1-16:0, 2-18:1)  (Golgi membrane)
   Genes: SAC1

51. phosphatidylinositol 4-kinase (1-16:0, 2-18:1), Golgi membrane (r_2840), EC 2.7.1.67
   ATP + 1-phosphatidyl-1D-myo-inositol (1-16:0, 2-18:1) => H+ + ADP + 1-phosphatidyl-1D-myo-inositol 4-phosphate (1-16:0, 2-18:1)  (Golgi membrane)
   Genes: FRQ1 and PIK1

52. PI 4-P phosphatase (1-16:0, 2-18:1), Golgi membrane (r_3172), EC 3.1.3.-
   H2O + 1-phosphatidyl-1D-myo-inositol 4-phosphate (1-16:0, 2-18:1) => phosphate + 1-phosphatidyl-1D-myo-inositol (1-16:0, 2-18:1)  (Golgi membrane)
   Genes: SAC1

53. PI 3-P phosphatase (1-16:1, 2-18:1), Golgi membrane (r_3141), EC 3.1.3.-
   H2O + 1-phosphatidyl-1D-myo-inositol 3-phosphate (1-16:1, 2-18:1) => phosphate + 1-phosphatidyl-1D-myo-inositol (1-16:1, 2-18:1)  (Golgi membrane)
   Genes: SAC1

54. phosphatidylinositol 4-kinase (1-16:1, 2-18:1), Golgi membrane (r_2841), EC 2.7.1.67
   ATP + 1-phosphatidyl-1D-myo-inositol (1-16:1, 2-18:1) => H+ + ADP + 1-phosphatidyl-1D-myo-inositol 4-phosphate (1-16:1, 2-18:1)  (Golgi membrane)
   Genes: FRQ1 and PIK1

55. PI 4-P phosphatase (1-16:1, 2-18:1), Golgi membrane (r_3173), EC 3.1.3.-
   H2O + 1-phosphatidyl-1D-myo-inositol 4-phosphate (1-16:1, 2-18:1) => phosphate + 1-phosphatidyl-1D-myo-inositol (1-16:1, 2-18:1)  (Golgi membrane)
   Genes: SAC1

56. PI 3-P phosphatase (1-18:0, 2-18:1), Golgi membrane (r_3142), EC 3.1.3.-
   H2O + 1-phosphatidyl-1D-myo-inositol 3-phosphate (1-18:0, 2-18:1) => phosphate + 1-phosphatidyl-1D-myo-inositol (1-18:0, 2-18:1)  (Golgi membrane)
   Genes: SAC1

57. phosphatidylinositol 4-kinase (1-18:0, 2-18:1), Golgi membrane (r_2842), EC 2.7.1.67
   ATP + 1-phosphatidyl-1D-myo-inositol (1-18:0, 2-18:1) => H+ + ADP + 1-phosphatidyl-1D-myo-inositol 4-phosphate (1-18:0, 2-18:1)  (Golgi membrane)
   Genes: FRQ1 and PIK1

58. PI 4-P phosphatase (1-18:0, 2-18:1), Golgi membrane (r_3174), EC 3.1.3.-
   H2O + 1-phosphatidyl-1D-myo-inositol 4-phosphate (1-18:0, 2-18:1) => phosphate + 1-phosphatidyl-1D-myo-inositol (1-18:0, 2-18:1)  (Golgi membrane)
   Genes: SAC1

59. PI 3-P phosphatase (1-18:1, 2-18:1), Golgi membrane (r_3143), EC 3.1.3.-
   H2O + 1-phosphatidyl-1D-myo-inositol 3-phosphate (1-18:1, 2-18:1) => phosphate + 1-phosphatidyl-1D-myo-inositol (1-18:1, 2-18:1)  (Golgi membrane)
   Genes: SAC1

60. phosphatidylinositol 4-kinase (1-18:1, 2-18:1), Golgi membrane (r_2843), EC 2.7.1.67
   ATP + 1-phosphatidyl-1D-myo-inositol (1-18:1, 2-18:1) => H+ + ADP + 1-phosphatidyl-1D-myo-inositol 4-phosphate (1-18:1, 2-18:1)  (Golgi membrane)
   Genes: FRQ1 and PIK1

61. PI 4-P phosphatase (1-18:1, 2-18:1), Golgi membrane (r_3175), EC 3.1.3.-
   H2O + 1-phosphatidyl-1D-myo-inositol 4-phosphate (1-18:1, 2-18:1) => phosphate + 1-phosphatidyl-1D-myo-inositol (1-18:1, 2-18:1)  (Golgi membrane)
   Genes: SAC1

62. PI 3,5-P2 phosphatase (1-16:0, 2-16:1), cell envelope (r_3176), EC 3.1.3.-, 3.1.3.36
   H2O + 1-phosphatidyl-1D-myo-inositol 3,5-bisphosphate (1-16:0, 2-16:1) => 1-phosphatidyl-1D-myo-inositol 3-phosphate (1-16:0, 2-16:1) + phosphate  (cell envelope)
   Genes: INP52 or INP53

63. PI 3-P phosphatase (1-16:0, 2-16:1), cell envelope (r_3112), EC 3.1.3.-, 3.1.3.36
   H2O + 1-phosphatidyl-1D-myo-inositol 3-phosphate (1-16:0, 2-16:1) => 1-phosphatidyl-1D-myo-inositol (1-16:0, 2-16:1) + phosphate  (cell envelope)
   Genes: INP52 or INP53

64. phosphatidylinositol 4-kinase (1-16:0, 2-16:1), cell envelope (r_2820), EC 2.7.1.67
   ATP + 1-phosphatidyl-1D-myo-inositol (1-16:0, 2-16:1) => H+ + ADP + 1-phosphatidyl-1D-myo-inositol 4-phosphate (1-16:0, 2-16:1)  (cell envelope)
   Genes: STT4

65. PI 4-P 5-kinase (1-16:0, 2-16:1), cell envelope (r_2868), EC 2.7.1.68
   ATP + 1-phosphatidyl-1D-myo-inositol 4-phosphate (1-16:0, 2-16:1) => H+ + ADP + 1-phosphatidyl-1D-myo-inositol 4,5-bisphosphate (1-16:0, 2-16:1)  (cell envelope)
   Genes: MSS4

66. PI 4,5-P2 phosphatase (1-16:0, 2-16:1), cell envelope (r_3192), EC 3.1.3.-, 3.1.3.36
   1-phosphatidyl-1D-myo-inositol 4,5-bisphosphate (1-16:0, 2-16:1) + H2O => 1-phosphatidyl-1D-myo-inositol 4-phosphate (1-16:0, 2-16:1) + phosphate  (cell envelope)
   Genes: INP51 or INP52 or INP53

67. PI 4-P phosphatase (1-16:0, 2-16:1), cell envelope (r_3144), EC 3.1.3.-, 3.1.3.36
   1-phosphatidyl-1D-myo-inositol 4-phosphate (1-16:0, 2-16:1) + H2O => 1-phosphatidyl-1D-myo-inositol (1-16:0, 2-16:1) + phosphate  (cell envelope)
   Genes: INP52 or INP53

68. PI 3,5-P2 phosphatase (1-16:1, 2-16:1), cell envelope (r_3177), EC 3.1.3.-, 3.1.3.36
   H2O + 1-phosphatidyl-1D-myo-inositol 3,5-bisphosphate (1-16:1, 2-16:1) => phosphate + 1-phosphatidyl-1D-myo-inositol 3-phosphate (1-16:1, 2-16:1)  (cell envelope)
   Genes: INP52 or INP53

69. PI 3-P phosphatase (1-16:1, 2-16:1), cell envelope (r_3113), EC 3.1.3.-, 3.1.3.36
   H2O + 1-phosphatidyl-1D-myo-inositol 3-phosphate (1-16:1, 2-16:1) => 1-phosphatidyl-1D-myo-inositol (1-16:1, 2-16:1) + phosphate  (cell envelope)
   Genes: INP52 or INP53

70. phosphatidylinositol 4-kinase (1-16:1, 2-16:1), cell envelope (r_2821), EC 2.7.1.67
   ATP + 1-phosphatidyl-1D-myo-inositol (1-16:1, 2-16:1) => H+ + ADP + 1-phosphatidyl-1D-myo-inositol 4-phosphate (1-16:1, 2-16:1)  (cell envelope)
   Genes: STT4

71. PI 4-P 5-kinase (1-16:1, 2-16:1), cell envelope (r_2869), EC 2.7.1.68
   ATP + 1-phosphatidyl-1D-myo-inositol 4-phosphate (1-16:1, 2-16:1) => H+ + ADP + 1-phosphatidyl-1D-myo-inositol 4,5-bisphosphate (1-16:1, 2-16:1)  (cell envelope)
   Genes: MSS4

72. PI 4,5-P2 phosphatase (1-16:1, 2-16:1), cell envelope (r_3193), EC 3.1.3.-, 3.1.3.36
   1-phosphatidyl-1D-myo-inositol 4,5-bisphosphate (1-16:1, 2-16:1) + H2O => 1-phosphatidyl-1D-myo-inositol 4-phosphate (1-16:1, 2-16:1) + phosphate  (cell envelope)
   Genes: INP51 or INP52 or INP53

73. PI 4-P phosphatase (1-16:1, 2-16:1), cell envelope (r_3145), EC 3.1.3.-, 3.1.3.36
   1-phosphatidyl-1D-myo-inositol 4-phosphate (1-16:1, 2-16:1) + H2O => 1-phosphatidyl-1D-myo-inositol (1-16:1, 2-16:1) + phosphate  (cell envelope)
   Genes: INP52 or INP53

74. PI 3,5-P2 phosphatase (1-18:0, 2-16:1), cell envelope (r_3178), EC 3.1.3.-, 3.1.3.36
   H2O + 1-phosphatidyl-1D-myo-inositol 3,5-bisphosphate (1-18:0, 2-16:1) => phosphate + 1-phosphatidyl-1D-myo-inositol 3-phosphate (1-18:0, 2-16:1)  (cell envelope)
   Genes: INP52 or INP53

75. PI 3-P phosphatase (1-18:0, 2-16:1), cell envelope (r_3114), EC 3.1.3.-, 3.1.3.36
   H2O + 1-phosphatidyl-1D-myo-inositol 3-phosphate (1-18:0, 2-16:1) => 1-phosphatidyl-1D-myo-inositol (1-18:0, 2-16:1) + phosphate  (cell envelope)
   Genes: INP52 or INP53

76. phosphatidylinositol 4-kinase (1-18:0, 2-16:1), cell envelope (r_2822), EC 2.7.1.67
   ATP + 1-phosphatidyl-1D-myo-inositol (1-18:0, 2-16:1) => H+ + ADP + 1-phosphatidyl-1D-myo-inositol 4-phosphate (1-18:0, 2-16:1)  (cell envelope)
   Genes: STT4

77. PI 4-P 5-kinase (1-18:0, 2-16:1), cell envelope (r_2870), EC 2.7.1.68
   ATP + 1-phosphatidyl-1D-myo-inositol 4-phosphate (1-18:0, 2-16:1) => H+ + ADP + 1-phosphatidyl-1D-myo-inositol 4,5-bisphosphate (1-18:0, 2-16:1)  (cell envelope)
   Genes: MSS4

78. PI 4,5-P2 phosphatase (1-18:0, 2-16:1), cell envelope (r_3194), EC 3.1.3.-, 3.1.3.36
   1-phosphatidyl-1D-myo-inositol 4,5-bisphosphate (1-18:0, 2-16:1) + H2O => 1-phosphatidyl-1D-myo-inositol 4-phosphate (1-18:0, 2-16:1) + phosphate  (cell envelope)
   Genes: INP51 or INP52 or INP53

79. PI 4-P phosphatase (1-18:0, 2-16:1), cell envelope (r_3146), EC 3.1.3.-, 3.1.3.36
   1-phosphatidyl-1D-myo-inositol 4-phosphate (1-18:0, 2-16:1) + H2O => 1-phosphatidyl-1D-myo-inositol (1-18:0, 2-16:1) + phosphate  (cell envelope)
   Genes: INP52 or INP53

80. PI 3,5-P2 phosphatase (1-18:1, 2-16:1), cell envelope (r_3179), EC 3.1.3.-, 3.1.3.36
   H2O + 1-phosphatidyl-1D-myo-inositol 3,5-bisphosphate (1-18:1, 2-16:1) => phosphate + 1-phosphatidyl-1D-myo-inositol 3-phosphate (1-18:1, 2-16:1)  (cell envelope)
   Genes: INP52 or INP53

81. PI 3-P phosphatase (1-18:1, 2-16:1), cell envelope (r_3115), EC 3.1.3.-, 3.1.3.36
   H2O + 1-phosphatidyl-1D-myo-inositol 3-phosphate (1-18:1, 2-16:1) => 1-phosphatidyl-1D-myo-inositol (1-18:1, 2-16:1) + phosphate  (cell envelope)
   Genes: INP52 or INP53

82. phosphatidylinositol 4-kinase (1-18:1, 2-16:1), cell envelope (r_2823), EC 2.7.1.67
   ATP + 1-phosphatidyl-1D-myo-inositol (1-18:1, 2-16:1) => H+ + ADP + 1-phosphatidyl-1D-myo-inositol 4-phosphate (1-18:1, 2-16:1)  (cell envelope)
   Genes: STT4

83. PI 4-P 5-kinase (1-18:1, 2-16:1), cell envelope (r_2871), EC 2.7.1.68
   ATP + 1-phosphatidyl-1D-myo-inositol 4-phosphate (1-18:1, 2-16:1) => H+ + ADP + 1-phosphatidyl-1D-myo-inositol 4,5-bisphosphate (1-18:1, 2-16:1)  (cell envelope)
   Genes: MSS4

84. PI 4,5-P2 phosphatase (1-18:1, 2-16:1), cell envelope (r_3195), EC 3.1.3.-, 3.1.3.36
   1-phosphatidyl-1D-myo-inositol 4,5-bisphosphate (1-18:1, 2-16:1) + H2O => 1-phosphatidyl-1D-myo-inositol 4-phosphate (1-18:1, 2-16:1) + phosphate  (cell envelope)
   Genes: INP51 or INP52 or INP53

85. PI 4-P phosphatase (1-18:1, 2-16:1), cell envelope (r_3147), EC 3.1.3.-, 3.1.3.36
   1-phosphatidyl-1D-myo-inositol 4-phosphate (1-18:1, 2-16:1) + H2O => 1-phosphatidyl-1D-myo-inositol (1-18:1, 2-16:1) + phosphate  (cell envelope)
   Genes: INP52 or INP53

86. PI 3,5-P2 phosphatase (1-16:0, 2-18:1), cell envelope (r_3180), EC 3.1.3.-, 3.1.3.36
   H2O + 1-phosphatidyl-1D-myo-inositol 3,5-bisphosphate (1-16:0, 2-18:1) => phosphate + 1-phosphatidyl-1D-myo-inositol 3-phosphate (1-16:0, 2-18:1)  (cell envelope)
   Genes: INP52 or INP53

87. PI 3-P phosphatase (1-16:0, 2-18:1), cell envelope (r_3116), EC 3.1.3.-, 3.1.3.36
   H2O + 1-phosphatidyl-1D-myo-inositol 3-phosphate (1-16:0, 2-18:1) => 1-phosphatidyl-1D-myo-inositol (1-16:0, 2-18:1) + phosphate  (cell envelope)
   Genes: INP52 or INP53

88. phosphatidylinositol 4-kinase (1-16:0, 2-18:1), cell envelope (r_2824), EC 2.7.1.67
   ATP + 1-phosphatidyl-1D-myo-inositol (1-16:0, 2-18:1) => H+ + ADP + 1-phosphatidyl-1D-myo-inositol 4-phosphate (1-16:0, 2-18:1)  (cell envelope)
   Genes: STT4

89. PI 4-P 5-kinase (1-16:0, 2-18:1), cell envelope (r_2872), EC 2.7.1.68
   ATP + 1-phosphatidyl-1D-myo-inositol 4-phosphate (1-16:0, 2-18:1) => H+ + ADP + 1-phosphatidyl-1D-myo-inositol 4,5-bisphosphate (1-16:0, 2-18:1)  (cell envelope)
   Genes: MSS4

90. PI 4,5-P2 phosphatase (1-16:0, 2-18:1), cell envelope (r_3196), EC 3.1.3.-, 3.1.3.36
   1-phosphatidyl-1D-myo-inositol 4,5-bisphosphate (1-16:0, 2-18:1) + H2O => 1-phosphatidyl-1D-myo-inositol 4-phosphate (1-16:0, 2-18:1) + phosphate  (cell envelope)
   Genes: INP51 or INP52 or INP53

91. PI 4-P phosphatase (1-16:0, 2-18:1), cell envelope (r_3148), EC 3.1.3.-, 3.1.3.36
   1-phosphatidyl-1D-myo-inositol 4-phosphate (1-16:0, 2-18:1) + H2O => 1-phosphatidyl-1D-myo-inositol (1-16:0, 2-18:1) + phosphate  (cell envelope)
   Genes: INP52 or INP53

92. PI 3,5-P2 phosphatase (1-16:1, 2-18:1), cell envelope (r_3181), EC 3.1.3.-, 3.1.3.36
   H2O + 1-phosphatidyl-1D-myo-inositol 3,5-bisphosphate (1-16:1, 2-18:1) => phosphate + 1-phosphatidyl-1D-myo-inositol 3-phosphate (1-16:1, 2-18:1)  (cell envelope)
   Genes: INP52 or INP53

93. PI 3-P phosphatase (1-16:1, 2-18:1), cell envelope (r_3117), EC 3.1.3.-, 3.1.3.36
   H2O + 1-phosphatidyl-1D-myo-inositol 3-phosphate (1-16:1, 2-18:1) => 1-phosphatidyl-1D-myo-inositol (1-16:1, 2-18:1) + phosphate  (cell envelope)
   Genes: INP52 or INP53

94. phosphatidylinositol 4-kinase (1-16:1, 2-18:1), cell envelope (r_2825), EC 2.7.1.67
   ATP + 1-phosphatidyl-1D-myo-inositol (1-16:1, 2-18:1) => H+ + ADP + 1-phosphatidyl-1D-myo-inositol 4-phosphate (1-16:1, 2-18:1)  (cell envelope)
   Genes: STT4

95. PI 4-P 5-kinase (1-16:1, 2-18:1), cell envelope (r_2873), EC 2.7.1.68
   ATP + 1-phosphatidyl-1D-myo-inositol 4-phosphate (1-16:1, 2-18:1) => H+ + ADP + 1-phosphatidyl-1D-myo-inositol 4,5-bisphosphate (1-16:1, 2-18:1)  (cell envelope)
   Genes: MSS4

96. PI 4,5-P2 phosphatase (1-16:1, 2-18:1), cell envelope (r_3197), EC 3.1.3.-, 3.1.3.36
   1-phosphatidyl-1D-myo-inositol 4,5-bisphosphate (1-16:1, 2-18:1) + H2O => 1-phosphatidyl-1D-myo-inositol 4-phosphate (1-16:1, 2-18:1) + phosphate  (cell envelope)
   Genes: INP51 or INP52 or INP53

97. PI 4-P phosphatase (1-16:1, 2-18:1), cell envelope (r_3149), EC 3.1.3.-, 3.1.3.36
   1-phosphatidyl-1D-myo-inositol 4-phosphate (1-16:1, 2-18:1) + H2O => 1-phosphatidyl-1D-myo-inositol (1-16:1, 2-18:1) + phosphate  (cell envelope)
   Genes: INP52 or INP53

98. PI 3,5-P2 phosphatase (1-18:0, 2-18:1), cell envelope (r_3182), EC 3.1.3.-, 3.1.3.36
   H2O + 1-phosphatidyl-1D-myo-inositol 3,5-bisphosphate (1-18:0, 2-18:1) => phosphate + 1-phosphatidyl-1D-myo-inositol 3-phosphate (1-18:0, 2-18:1)  (cell envelope)
   Genes: INP52 or INP53

99. PI 3-P phosphatase (1-18:0, 2-18:1), cell envelope (r_3118), EC 3.1.3.-, 3.1.3.36
   H2O + 1-phosphatidyl-1D-myo-inositol 3-phosphate (1-18:0, 2-18:1) => 1-phosphatidyl-1D-myo-inositol (1-18:0, 2-18:1) + phosphate  (cell envelope)
   Genes: INP52 or INP53

100. phosphatidylinositol 4-kinase (1-18:0, 2-18:1), cell envelope (r_2826), EC 2.7.1.67
   ATP + 1-phosphatidyl-1D-myo-inositol (1-18:0, 2-18:1) => H+ + ADP + 1-phosphatidyl-1D-myo-inositol 4-phosphate (1-18:0, 2-18:1)  (cell envelope)
   Genes: STT4

101. PI 4-P 5-kinase (1-18:0, 2-18:1), cell envelope (r_2874), EC 2.7.1.68
   ATP + 1-phosphatidyl-1D-myo-inositol 4-phosphate (1-18:0, 2-18:1) => H+ + ADP + 1-phosphatidyl-1D-myo-inositol 4,5-bisphosphate (1-18:0, 2-18:1)  (cell envelope)
   Genes: MSS4

102. PI 4,5-P2 phosphatase (1-18:0, 2-18:1), cell envelope (r_3198), EC 3.1.3.-, 3.1.3.36
   1-phosphatidyl-1D-myo-inositol 4,5-bisphosphate (1-18:0, 2-18:1) + H2O => 1-phosphatidyl-1D-myo-inositol 4-phosphate (1-18:0, 2-18:1) + phosphate  (cell envelope)
   Genes: INP51 or INP52 or INP53

103. PI 4-P phosphatase (1-18:0, 2-18:1), cell envelope (r_3150), EC 3.1.3.-, 3.1.3.36
   1-phosphatidyl-1D-myo-inositol 4-phosphate (1-18:0, 2-18:1) + H2O => 1-phosphatidyl-1D-myo-inositol (1-18:0, 2-18:1) + phosphate  (cell envelope)
   Genes: INP52 or INP53

104. PI 3,5-P2 phosphatase (1-18:1, 2-18:1), cell envelope (r_3183), EC 3.1.3.-, 3.1.3.36
   H2O + 1-phosphatidyl-1D-myo-inositol 3,5-bisphosphate (1-18:1, 2-18:1) => phosphate + 1-phosphatidyl-1D-myo-inositol 3-phosphate (1-18:1, 2-18:1)  (cell envelope)
   Genes: INP52 or INP53

105. PI 3-P phosphatase (1-18:1, 2-18:1), cell envelope (r_3119), EC 3.1.3.-, 3.1.3.36
   H2O + 1-phosphatidyl-1D-myo-inositol 3-phosphate (1-18:1, 2-18:1) => 1-phosphatidyl-1D-myo-inositol (1-18:1, 2-18:1) + phosphate  (cell envelope)
   Genes: INP52 or INP53

106. phosphatidylinositol 4-kinase (1-18:1, 2-18:1), cell envelope (r_2827), EC 2.7.1.67
   ATP + 1-phosphatidyl-1D-myo-inositol (1-18:1, 2-18:1) => H+ + ADP + 1-phosphatidyl-1D-myo-inositol 4-phosphate (1-18:1, 2-18:1)  (cell envelope)
   Genes: STT4

107. PI 4-P 5-kinase (1-18:1, 2-18:1), cell envelope (r_2875), EC 2.7.1.68
   ATP + 1-phosphatidyl-1D-myo-inositol 4-phosphate (1-18:1, 2-18:1) => H+ + ADP + 1-phosphatidyl-1D-myo-inositol 4,5-bisphosphate (1-18:1, 2-18:1)  (cell envelope)
   Genes: MSS4

108. PI 4,5-P2 phosphatase (1-18:1, 2-18:1), cell envelope (r_3199), EC 3.1.3.-, 3.1.3.36
   1-phosphatidyl-1D-myo-inositol 4,5-bisphosphate (1-18:1, 2-18:1) + H2O => 1-phosphatidyl-1D-myo-inositol 4-phosphate (1-18:1, 2-18:1) + phosphate  (cell envelope)
   Genes: INP51 or INP52 or INP53

109. PI 4-P phosphatase (1-18:1, 2-18:1), cell envelope (r_3151), EC 3.1.3.-, 3.1.3.36
   1-phosphatidyl-1D-myo-inositol 4-phosphate (1-18:1, 2-18:1) + H2O => 1-phosphatidyl-1D-myo-inositol (1-18:1, 2-18:1) + phosphate  (cell envelope)
   Genes: INP52 or INP53

110. PI 3,5-P2 phosphatase (1-16:0, 2-16:1), cytoplasm (r_3184), EC 3.1.3.-, 3.1.3.36
   H2O + 1-phosphatidyl-1D-myo-inositol 3,5-bisphosphate (1-16:0, 2-16:1) => phosphate + 1-phosphatidyl-1D-myo-inositol 3-phosphate (1-16:0, 2-16:1)  (cytoplasm)
   Genes: INP52 or INP53

111. PI 3-P phosphatase (1-16:0, 2-16:1), cytoplasm (r_3120), EC 3.1.3.-, 3.1.3.36, 3.1.3.64
   H2O + 1-phosphatidyl-1D-myo-inositol 3-phosphate (1-16:0, 2-16:1) => phosphate + 1-phosphatidyl-1D-myo-inositol (1-16:0, 2-16:1)  (cytoplasm)
   Genes: YMR1 or INP52 or INP53

112. PI 3,5-P2 phosphatase (1-16:1, 2-16:1), cytoplasm (r_3185), EC 3.1.3.-, 3.1.3.36
   H2O + 1-phosphatidyl-1D-myo-inositol 3,5-bisphosphate (1-16:1, 2-16:1) => phosphate + 1-phosphatidyl-1D-myo-inositol 3-phosphate (1-16:1, 2-16:1)  (cytoplasm)
   Genes: INP52 or INP53

113. PI 3-P phosphatase (1-16:1, 2-16:1), cytoplasm (r_3121), EC 3.1.3.-, 3.1.3.36, 3.1.3.64
   H2O + 1-phosphatidyl-1D-myo-inositol 3-phosphate (1-16:1, 2-16:1) => phosphate + 1-phosphatidyl-1D-myo-inositol (1-16:1, 2-16:1)  (cytoplasm)
   Genes: YMR1 or INP52 or INP53

114. PI 3,5-P2 phosphatase (1-18:0, 2-16:1), cytoplasm (r_3186), EC 3.1.3.-, 3.1.3.36
   H2O + 1-phosphatidyl-1D-myo-inositol 3,5-bisphosphate (1-18:0, 2-16:1) => phosphate + 1-phosphatidyl-1D-myo-inositol 3-phosphate (1-18:0, 2-16:1)  (cytoplasm)
   Genes: INP52 or INP53

115. PI 3-P phosphatase (1-18:0, 2-16:1), cytoplasm (r_3122), EC 3.1.3.-, 3.1.3.36, 3.1.3.64
   H2O + 1-phosphatidyl-1D-myo-inositol 3-phosphate (1-18:0, 2-16:1) => phosphate + 1-phosphatidyl-1D-myo-inositol (1-18:0, 2-16:1)  (cytoplasm)
   Genes: YMR1 or INP52 or INP53